MapMan bin: RNA processing > organelle machinery > pre-mRNA splicing > plastidial RNA splicing > group-II intron splicing > ribonuclease (RNC1)
Species: Phyllostachys edulis
Database: MapMan bin assignment (PLAZA 5.0)
Identifier: 16.11.4.1.1.2
Parent bin: RNA processing > organelle machinery > pre-mRNA splicing > plastidial RNA splicing > group-II intron splicing

Genes assigned to this bin (2):
- PH02Gene04513
- PH02Gene37913
